tetrahydrofolate biosynthesis I

Organism: Phaseolus vulgaris
Source: CommonbeanCyc enzyme list, placed on PMN pathways by enzyme name (computationally predicted pathway/genome database)

Steps:
1. (7,8-dihydropterin-6-yl)methyl diphosphate + 4-aminobenzoate => 7,8-dihydropteroate + diphosphate (EC 2.5.1.15; H2PTEROATESYNTH-RXN)
   enzyme: dihydropteroate synthase, encoded by Phvul.007G262101, Phvul.001G131450
2. L-glutamate + 7,8-dihydropteroate + ATP => H+ + 7,8-dihydrofolate monoglutamate + phosphate + ADP (EC 6.3.2.12; DIHYDROFOLATESYNTH-RXN)
   enzyme: dihydrofolate synthetase, encoded by Phvul.001G060700
3. a 7,8-dihydrofolate + NADPH + H+ => a tetrahydrofolate + NADP+ (EC 1.5.1.3; DIHYDROFOLATEREDUCT-RXN)
   enzyme: dihydrofolate reductase, encoded by Phvul.008G178800, Phvul.001G102300, Phvul.009G022100, Phvul.011G043000

Genes (7): Phvul.007G262101, Phvul.001G131450, Phvul.001G060700, Phvul.008G178800, Phvul.001G102300, Phvul.009G022100, Phvul.011G043000

Identifier: PWY-6614
Synonyms: folic acid biosynthesis I; folate biosynthesis I; THF biosynthesis I
Pathway class: Folate Biosynthesis
Linked pathways: 5,6,7,8-tetrahydrofolate -> folate polyglutamylation; (7,8-dihydropterin-6-yl)methyl diphosphate -> 6-hydroxymethyl-dihydropterin diphosphate biosynthesis I; 4-aminobenzoate -> 4-aminobenzoate biosynthesis; a tetrahydrofolate -> folate polyglutamylation
Evidence in the reference record: experimental

Summary (from the reference record of this pathway):
General Background Tetrahydrofolate (vitamin B9) and its derivatives, commonly termed folates, are essential cofactors that facilitate the transfer of one-carbon units from donor molecules into important biosynthetic pathways leading to methionine, purine, and pyrimidine biosynthesis. Folates also mediate the interconversion of serine and glycine, play a role in histidine catabolism [PMID 11001804], and in plants are also involved in photorespiration, amino acid metabolism and chloroplastic protein biosynthesis [PMID 11960743] [PMID 12644692]. Folates are abundant in green leaves, and folic acid was initially isolated from a large amount (four tons) of spinach leaves. The name folate is derived from the Latin folium (leaf) [PMID 3067148]. Folates are modified by the addition of glutamate moieties conjugated one to another via a series of γ-glutamyl links to form an oligo-γ-glutamyl tail. The polyglutamylated forms are usually preferred by the enzymes that use folates since the turnover rate of those compounds is markedly increased [PMID 9190084]. In addition, in eukaryotic cells the glutamylated forms of folate facilitate the retention of the vitamin within the cell and its subcellular compartments [PMID 1916088]. The product of this pathway, tetrahydropteroyl mono-L-glutamate (tetrahydropteroylmonoglutamate, H4PteGlu1, THF), is merely the parent structure of this large family of coenzymes. Members of the family differ in the oxidation state of the pteridine ring, the character of the one-carbon substituent at the N5 and N10 positions (see folate transformations I), and the number of conjugated glutamate residues (see folate polyglutamylation). About This Pathway This pathway for the de novo biosynthesis of folates is found in bacteria, fungi, and plants. Folates are tripartite molecules and are made up of a pterin, 4-aminobenzoate and L-glutamate moieties. The first two are synthesized from GTP and chorismate, respectively (see pathway 6-hydroxymethyl-dihydropterin diphosphate biosynthesis I for the biosynthesis of the former). The consecutive action of the FolK, FolP, FolC, and FolA enzymes finally produces the final product, tetrahydropteroyl mono-L-glutamate [PMID 12039964]. In plants the pterin moiety is formed from GTP in the cytosol, which couples to pABA (synthesized in plastids) in mitochondria followed by subsequent glutamylation and reduction steps which may take place in cytosol, mitochondria and plastids [PMID 11960743, 11752472]. The recent discovery that folylpolyglutamate synthases are present in cytosol, mitochondria and plastids with each of them encoded by a different gene in Arabidopsis thaliana [PMID 11752472] points to the fact that at least parts of the pathway can be carried out independently in those compartments. In addition to the de novo pathway, many organisms also possess salvage pathways that are used to re-synthesize tetrahydrofolate from breakdown products of folates in the cell, such as 5 or 10-formyl-tetrahydrofolate. About Folates In Animals While plants and many microorganisms can synthesize folate coenzymes by the de novo synthesis pathway, vertebrates are absolutely dependent on nutritional sources, making folate a vitamin. Food folates exist mainly as N5-methyl-tetrahydropteroyl mono-L-glutamate (5-methyl-H4PteGlun) and 10-formyl-tetrahydrofolate mono-L-glutamate (formyl-H4PteGlun) [PMID 405403]. Polyglutamyl folates are hydrolyzed to folylmonoglutamates by γ-glutamyl hydrolase, and metabolized within the enterocyte into 5-methyl-H4PteGlu1. This monoglutamyl folate coenzyme is the plasma form of the vitamin [PMID 13906633, 2736319], and is transported to peripheral tissues where it is demethylated by the vitamin B12-dependent folylpolyglutamate γ-glutamyl hydrolase to monoglutamyl tetrahydrofolate (H4PteGlu1). Insufficient supply of the vitamin in vertebrates leads to anemia in adults, and has been shown to cause neural tube malformation in human embryos [PMID 11744531]. In addition, folate defficiency has been linked to a number of other birth defects, several types of cancer, dementia, affective disorders, Down's syndrom, and serious conditions affecting pregnancy outcome (for a review, see [PMID 11001804]).
